Glycerophospholipid metabolism in Nocardioides jejuensis

Class: Membrane lipid metabolism. Proteins placed by automatic annotation (unreviewed entries).

Member: glycerol-3-phosphate dehydrogenase [NAD(P)(+)] (EC 1.1.1.94); glycerol-3-phosphate dehydrogenase (NAD(+)) (EC 1.1.1.8). Genes: gpsA (EPD65_13725, A0A4R1BWD5)
  sn-glycerol 3-phosphate + NAD(+) = dihydroxyacetone phosphate + NADH + H(+) [RHEA:11092]
  sn-glycerol 3-phosphate + NADP(+) = dihydroxyacetone phosphate + NADPH + H(+) [RHEA:11096]
